Organism: Lonicera japonica
Source: MapMan bin assignment (PLAZA 5.0)

Genes assigned to this bin (1):
- Lj5A146G50

MapMan bin: RNA processing > organelle machinery > pre-mRNA splicing > plastidial RNA splicing > group-II intron splicing > cPTH splicing factor
Identifier: 16.11.4.1.1.10
Parent bin: RNA processing > organelle machinery > pre-mRNA splicing > plastidial RNA splicing > group-II intron splicing
